Disease: Parkinson's Disease 11
Species: Mus musculus
Database: Rat Genome Database disease ontology annotations
Identifier: DOID:9007737
Synonyms: GIGYF2-RELATED CONDITION; PARK11; Parkinson Disease 11
Parent terms: is a Parkinson's disease
Evidence codes: ISO sequence orthology

Genes annotated directly (1):
- Gigyf2 (GRB10 interacting GYF protein 2): ISO from CTD; ISO from OMIM; ISO from ClinVar PMID:18358451
